Threonine biosynthesis in Caldibacillus thermoamylovorans SSBM

Genome GCF_003096215.1 (Bacilli); 2 of 3 orthologous groups present.

- ThrB, Homoserine kinase (COG0083; EC 2.7.1.39): CQJ30_RS16690 (WP_108898766.1, 306 aa)
- ThrC, Threonine synthase (COG0498; EC 4.2.3.1): CQJ30_RS16695 (WP_108898767.1, 347 aa)
Not found in this genome: SrkA (COG2334)
